Gene set: KEGG_5-HYDROXYISOURATE_HYDROLASE_/_2-OXO-4-HYDROXY-4-CARBOXY-5-UREIDOIMIDAZOLINE_DECARBOXYLASE
Species: Populus trichocarpa
Database: PlantGSEA
Description: 5-hydroxyisourate hydrolase / 2-oxo-4-hydroxy-4-carboxy-5-ureidoimidazoline decarboxylase

Genes (1):
- Potri.002G238300
